A KEGG organism pathway
Organism: Ralstonia syzygii subsp. celebesensis (Prokaryotes > Bacteria > Betaproteobacteria > Ralstonia)
Derived from the reference map by orthology, which does not show that the pathway is active here.
Only part of this genome's gene assignments is listed here.

Reaction sequence 1
Step 1: Uracil <=> 5,6-Dihydrouracil. 5,6-Dihydrouracil + NAD+ <=> Uracil + NADH + H+ (R00977, EC 1.3.1.1). Catalysed by dihydropyrimidine dehydrogenase (NAD+) subunit PreT: JK151_10150; dihydropyrimidine dehydrogenase (NAD+) subunit PreA: preA (JK151_10155).
Step 2: 5,6-Dihydrouracil <=> 3-Ureidopropionate. 5,6-Dihydrouracil + H2O <=> 3-Ureidopropionate (R02269, EC 3.5.2.2). Catalysed by dihydropyrimidinase: hydA (JK151_10165).
Step 3: 3-Ureidopropionate <=> beta-Alanine. 3-Ureidopropionate + H2O <=> beta-Alanine + CO2 + Ammonia (R00905, EC 3.5.1.6). Catalysed by beta-ureidopropionase / N-carbamoyl-L-amino-acid hydrolase: JK151_10145.
Step 4: New starting compound: Thymine => (R)-5,6-Dihydrothymine. (R)-5,6-Dihydrothymine + NAD+ <=> Thymine + NADH + H+ (R11026, EC 1.3.1.1). Catalysed by dihydropyrimidine dehydrogenase (NAD+) subunit PreT: JK151_10150; dihydropyrimidine dehydrogenase (NAD+) subunit PreA: preA.
Step 5: (R)-5,6-Dihydrothymine => (R)-3-Ureidoisobutyrate. (R)-5,6-Dihydrothymine + H2O <=> (R)-3-Ureidoisobutyrate (R03055, EC 3.5.2.2). Catalysed by dihydropyrimidinase: hydA.
Step 6: (R)-3-Ureidoisobutyrate => (R)-3-Amino-2-methylpropanoate. (R)-3-Ureidoisobutyrate + H2O <=> (R)-3-Amino-2-methylpropanoate + CO2 + Ammonia (R04666, EC 3.5.1.6). Catalysed by beta-ureidopropionase / N-carbamoyl-L-amino-acid hydrolase: JK151_10145.

Further reactions
* Propenoyl-CoA <=> 3-Hydroxypropionyl-CoA. 3-Hydroxypropionyl-CoA <=> Propenoyl-CoA + H2O (R03045, EC 4.2.1.17). Catalysed by enoyl-CoA hydratase: JK151_15360.
* 3-Oxopropanoate => Acetyl-CoA. 3-Oxopropanoate + CoA + NAD+ <=> Acetyl-CoA + CO2 + NADH + H+ (R00705, EC 1.2.1.18, 1.2.1.27). Catalysed by malonate-semialdehyde dehydrogenase (acetylating) / methylmalonate-semialdehyde dehydrogenase: JK151_21910.
* 3-Oxopropanoate => Acetyl-CoA. 3-Oxopropanoate + CoA + NADP+ <=> Acetyl-CoA + CO2 + NADPH + H+ (R00706, EC 1.2.1.18). Catalysed by malonate-semialdehyde dehydrogenase (acetylating) / methylmalonate-semialdehyde dehydrogenase: JK151_21910.
* 3-Oxopropanoate <=> beta-Alanine. L-Alanine + 3-Oxopropanoate <=> Pyruvate + beta-Alanine (R00907, EC 2.6.1.18). Catalysed by beta-alanine--pyruvate transaminase: JK151_21915.
* beta-Alanine <=> 3-Oxopropanoate. beta-Alanine + 2-Oxoglutarate <=> 3-Oxopropanoate + L-Glutamate (R00908, EC 2.6.1.19). Catalysed by 4-aminobutyrate aminotransferase: gabT (JK151_02010).
* beta-Alanine => Pantothenate. ATP + (R)-Pantoate + beta-Alanine <=> AMP + Diphosphate + Pantothenate (R02473, EC 6.3.2.1). Catalysed by pantoate--beta-alanine ligase: JK151_17330.
* L-Aspartate => beta-Alanine. L-Aspartate <=> beta-Alanine + CO2 (R00489, EC 4.1.1.11). Catalysed by aspartate 1-decarboxylase: JK151_14630.
* 3-Aminopropanal => beta-Alanine. 3-Aminopropanal + NAD+ + H2O <=> beta-Alanine + NADH + H+ (R00904, EC 1.2.1.3). Catalysed by aldehyde dehydrogenase (NAD+): JK151_11600, JK151_12485, JK151_17115.
* 4-Aminobutyraldehyde => 4-Aminobutanoate. 4-Aminobutyraldehyde + NAD+ + H2O <=> 4-Aminobutanoate + NADH + H+ (R02549, EC 1.2.1.3). Catalysed by aldehyde dehydrogenase (NAD+): JK151_11600, JK151_12485, JK151_17115.

Name of this pathway: beta-Alanine metabolism - Ralstonia syzygii subsp. celebesensis
KEGG pathway rsg00410
Class: Metabolism > Metabolism of other amino acids

Modules complete in this genome
* Pyrimidine degradation, uracil => beta-alanine, thymine => 3-aminoisobutanoate (M00046)
